Organism: Corynebacterium mustelae. Proteins placed by automatic annotation (unreviewed entries).

Sub-pathway: N(2)-acetyl-L-ornithine from L-glutamate
Step 1 of 4: amino-acid N-acetyltransferase (EC 2.3.1.1); glutamate N-acetyltransferase (EC 2.3.1.35). Genes: argJ (CMUST_07585, A0A0G3GXE8)
  L-glutamate + acetyl-CoA = N-acetyl-L-glutamate + CoA + H(+) [RHEA:24292]
  N(2)-acetyl-L-ornithine + L-glutamate = N-acetyl-L-glutamate + L-ornithine [RHEA:15349]
Step 2 of 4: acetylglutamate kinase (EC 2.7.2.8). Genes: argB (CMUST_07590, A0A0G3H403)
  N-acetyl-L-glutamate + ATP = N-acetyl-L-glutamyl 5-phosphate + ADP [RHEA:14629]
Step 3 of 4: N-acetyl-gamma-glutamyl-phosphate reductase (EC 1.2.1.38). Genes: argC (CMUST_07580, A0A0G3GZ94)
  N-acetyl-L-glutamate 5-semialdehyde + phosphate + NADP(+) = N-acetyl-L-glutamyl 5-phosphate + NADPH + H(+) [RHEA:21588]
Step 4 of 4: acetylornithine transaminase (EC 2.6.1.11). Genes: argD (CMUST_07595, A0A0G3H200)
  N(2)-acetyl-L-ornithine + 2-oxoglutarate = N-acetyl-L-glutamate 5-semialdehyde + L-glutamate [RHEA:18049]

Sub-pathway: carbamoyl phosphate from bicarbonate
Step 1 of 1: carbamoyl-phosphate synthase (glutamine-hydrolyzing) (EC 6.3.5.5). Genes: carA (CMUST_08530, A0A0G3GZQ6)
  hydrogencarbonate + L-glutamine + 2 ATP + H2O = carbamoyl phosphate + L-glutamate + 2 ADP + phosphate + 2 H(+) [RHEA:18633]
  L-glutamine + H2O = L-glutamate + NH4(+) [RHEA:15889]
Step 1 of 1: carbamoyl-phosphate synthase (glutamine-hydrolyzing) (EC 6.3.5.5); carbamoyl-phosphate synthase (ammonia) (EC 6.3.4.16). Genes: carB (CMUST_08525, A0A0G3GXZ4)
  hydrogencarbonate + L-glutamine + 2 ATP + H2O = carbamoyl phosphate + L-glutamate + 2 ADP + phosphate + 2 H(+) [RHEA:18633]
  hydrogencarbonate + NH4(+) + 2 ATP = carbamoyl phosphate + 2 ADP + phosphate + 2 H(+) [RHEA:18029]

Sub-pathway: L-arginine from L-ornithine and carbamoyl phosphate
Step 2 of 3: argininosuccinate synthase (EC 6.3.4.5). Genes: argG (CMUST_07610, A0A0G3GXF5)
  L-citrulline + L-aspartate + ATP = 2-(N(omega)-L-arginino)succinate + AMP + diphosphate + H(+) [RHEA:10932]
Step 3 of 3: argininosuccinate lyase (EC 4.3.2.1). Genes: argH (CMUST_07615, A0A0G3H407)
  2-(N(omega)-L-arginino)succinate = fumarate + L-arginine [RHEA:24020]

Not placed at a step:
Other members. Genes: argR (CMUST_07605, A0A0G3GZ99)

Pathway: L-arginine biosynthesis (amino-acid biosynthesis) in Corynebacterium mustelae.
